A pathway in Equus caballus.

Steps of the pathway:
- AR leads to RACK1 (Stimulation of Androgen receptor with DHT induces the interaction of ligand binding domain of AR with RACK1 in LNCaP cells(cell line))
- AR leads to PTK2 {P} (dashed line)
- AR leads to SRC {P} (Androgen stimulation leads to interaction of androgen receptor with SRC and p85 alpha subunit of PI3-kinase in HEK293 cells.)
- PTK2 {P} leads to PIK3R1 {P} (dashed line)
- SRC {P} leads to PIK3R1 {P} (dashed line)
- AR {P} leads to EGFR (Stimulation with synthetic androgen R1881 induces the interaction of AR with EGFR in PC3 cells.)
- AR {P} leads to FLNA (hinge region of AR interacts with FLNA in a ligand enhanced manner in LNCaP cells (cell line))
- AR {P} leads to CAV1 (DHT stimulation leads to the interaction between AR and CAV1 in PC3 cell lines.; Overexpression of CAV1 enhances AR-mediated transcriptional activity and increases the sensitivity of AR to ligand-dependent activation in HEK 293 cells.)
- AR {P} leads to PTEN (Stimulation of Androgen receptor with DHT induces the interaction of Androgen receptor with PTEN in LNCaP cells.)
- CDC42 (LOC100051322) leads to RHOA (dashed line)
- PIK3R2 {P} leads to RAC1 {GTP} (dashed line; DHT and testosterone induces activation of Rac1and CDC42 in LNCaP cells.)
- PIK3R2 {P} leads to AKT1 {P} (inhibited by PTEN; dashed line)
- RHOB leads to ROCK1 (dashed line; Testosterone stimulation leads to the activation of ROCK1 in DU145 and LNCaP cells.)
- ROCK2 leads to LIMK2 {P} (dashed line; Testosterone stimulation induces phoshorylation of LIMK2 in vitro.)
- LIMK2 {P} leads to DSTN {P} (dashed line; Testpsterone stimulation induces destrin phosphorylation in vitro)
- DSTN {P} leads to Actin polymerization (dashed line; Activation of RhoA/B and ROCK is implicated in membrane androgen receptor-dependent actin polymerization.)
- UBE2I leads to AR (Testosterone induces the sumoylation of Androgen receptor in HeLa cells.)
- FKBP4 leads to AR (Stimulation with DHT induces the interaction of FKBP52 with AR in rabbit reticulocyte.)
- STUB1 leads to AR (Stimulation with DHT induces the interaction of CHIP with NH2-terminal conserved motif of AR in COS-7 cells. CHIP functions as a negative regulator of AR transcriptional activity by promoting AR degradation.)
- AR leads to AR (dashed line)
- AR leads to ETV5 (DHT induces interaction between AR and ERM in CV-1 cells.)
- CCNE1 leads to AR (Androgen receptor interacts with CCNE1 in MDAH041 cells.)
- PSMC3IP leads to AR (AR interacts with TBPIP both in the presence and absence of DHT in LNCaP cells and in vitro. It acts as a positive regulator of AR transactivation.)
- ZMIZ1 leads to AR (Stimulation with DHT induces the interaction of androgen receptor with Zimp10 in CV1 cells. hZimp10 is capable of enhancing the sumoylation of AR.)
- CREB1 {P} leads to AR (Stimulation with DHT induces interaction of AR with CREB and this interaction is mediated by CBP in COS 7 cells.)
- TGFB1I1 leads to AR (AR interacts with ARA55 in H1299 human lung cancer cells in a ligand dependent manner.)
- SIRT1 leads to AR (SIRT1, a corepressor interacts with the conserved lysine motif of Androgen receptor in LNCaP cells.)
- PRDX1 leads to AR (Stimulation with DHT induces the interaction between Androgen Receptor and PRDX1 in COS-7 cells.)
- PIAS4 leads to AR (DNA binding domain of AR interacts with PIAS4 in vitro.)
- CCND1 leads to AR (N-terminal domain of AR interacts with Cyclin D1 in CV1 and LNCaP cells in a ligand-dependent manner and inhibits its transcriptional ability.)
- RAD9A leads to AR (Ligand binding domain of AR interacts with RAD9 in 293T cells and CWR22R cell lines.)
- DAXX leads to AR (Stimulation with Androgen induces the interaction of DAXX with N-terminal and the DNA-binding domain of AR in LNCaP and COS-1 cells.)
- KAT5 leads to AR (KAT5 acetylates AR in COS-7 cells.)
- CTNNB1 leads to AR (On stimulation with DHT, CTNNB1 interacts with AR in CV1 cells.; On stimulation with DHT, interaction of androgen receptor with TCF4 in CV1 cells.)
- RNF14 leads to AR (DHT induces the interaction between AR and ARA54 in HepG2, DU145 cells and enhances trans-activation of AR.)
- KAT2B leads to AR (PCAF acetylates AR at Lys-631, Lys-633, Lys-634by and thus enhances AR activity.)
- SMARCE1 leads to AR (Stimulation with DHT induces the interaction between Androgen receptor and BAF57 in LNCaP and LB1-Luc cells.)
- ZNF318 leads to AR (Stimulatio nwith DHT induces the interaction of TZF with activation function-1 (AF-1) domain of AR in LNCaP cells.)
- CREBBP leads to AR (AR interacts with CBP in COS-1 cells.)
- RB1 leads to AR (Stimualtion with DHT induces the interaction of NT and DB domain of AR with RB in DU145 cells.)
- AES leads to AR (R1881 induces the interaction of AES with N-terminal region of AR in PC3 cells. AES is acts as repressor of AR.)
- FOXO1 leads to AR (Foxo1 is recruited by liganded AR to the chromatin of AR target gene promoters, where it interferes with AR-DNA interactions.)
- NR0B2 leads to AR (On AR ligand dependant activation, NR0B2 interacts with AR at the NTD and LBD domain and inhibits AR transcriptional activity in yeast cells and CV-1 and CHO cells respectively.)
- NR2C2 leads to AR (DHT induces TR4 interaction with Androgen receptor in H1299 cells.)
- CALR leads to AR (On androgen stimulation, CALR interacts with AR in PC3 and Cos-7 cells and inhibits AR transcriptional activities in vivo.)
- EP300 leads to AR (On stimulation by DHT, EP300 acetylates ARat Lys residues at 631, 633,634 in DU145 cells.)
- JUN leads to AR (Stimulation with Androgen induces the interaction of region of AR between the DNA and ligand binding domains with the leucine zipper region of c-Jun in a ligand dependent manner in LNcap cells. c-Jun acts as both activator and repressor of AR.)
- CARM1 leads to AR (CARM1 an activator of AR interacts with AR.)
- KDM1A leads to AR (Stimulation with Androgen induces the interaction of LSD1 with AR in mouse testis. LSD1 demethylates histone and stimulate androgen receptor-dependent gene transcription.)
- PARK7 leads to AR (Androgen stimulates the interaction between Androgen receptor and PARK7 in LNCaP cells.)
- NCOR1 leads to AR (Stimulation with androgen induces the interaction of LBD domain of NCOR with AR in LNCaP cells.)
- FHL2 leads to AR (Stimulation with androgen receptor with DHT induces the interaction of androgen receptor with FHL2 in CV1 cells.)
- SMAD4 leads to AR (Stimulation with androgen induces the interaction of SMAD4 with DB and LB domains of AR in LNCaP cells.)
- NCOA4 leads to AR (DHT and testosterone induces the interaction between AR and ARA70 in HepG2, DU145 cells and yeast.)
- NCOA3 leads to AR (DHT induces the interaction of NCOA3 with N-terminal and ligand binding domiains of Androgen receptor in Yeast cells.)
- BAG1 leads to AR (BAG1L interacts with NH2-terminal region of AR in COS-7 cells.)
- GSK3B leads to AR (Upon stimulation of Androgen receptor with androgen leads to the interaction and phosphorylation of ligand binding domain of AR by GSK3beta in DU-145, LNCaP , PC3 and COS-1 cells(cell line). This results in the suppression of androgen receptor activity.)
- PATZ1 leads to AR (Stimulation with androgen induces the interaction of AR with PATZ in CV-1 cells.)
- PATZ1 leads to RNF4 (PATZ1 interacts with RNF4 in CV-1 cells.)
- RNF4 leads to AR (AR interacts with RNF4 in CV-1 cells.)
- MDM2 leads to AR (AR and HDAC1 are ubiquitinated by MDM2 in response to Androgen in LNCaP cells.)
- MDM2 leads to HDAC1 (AR and HDAC1 are ubiquitinated by MDM2 in response to Androgen in LNCaP cells.)
- HDAC1 leads to AR (On androgen stimulation, HDAC1 interacts with AR and induces the deacetylation of AR in COS-7 cells.)
- PIAS2 leads to AR (Testosterone induces the interaction between Androgen Receptor and ARIP3 in HeLa, COS-1 and mammalian cells and in vitro.; low amounts of coexpressed ARIP3 enhanced AR-dependent transactivation up to 4-fold, but the effect vanished gradually with increasing amounts of ARIP3 expression plasmid in COS-1 cells.)
- RAN leads to AR (ARA24 interacting with AR from the DHT-treated LNCaP cells)
- BRCA1 leads to AR (DHT induces interaction of AR with BRCA1 in prostate cancer DU145 and PC-3 cells .)
- RELA leads to AR (Testosterone induces the between Androgen Receptor and RELA in COS-1 cells.)
- RUNX2 leads to AR (Stimulation with DHT induces the interaction of DNA binding domain of AR with PST and RUNT domians of RUNX2 in MC3T3-E1 and PC3 cells. AR abrogates RUNX2 its recruitment to DNA.)
- KAT7 leads to AR (DHT induces the interaction between AR and HBO1 in CV-1 and PC-3 cells.)
- NCOA1 leads to AR (SRC-1 and TIF2 forms a complex and interacts with AR in LNCaP and androgen independent CDC2 cells.)
- UBE3A leads to AR (Stimulation with R1881 induces interaction between E6-AP and androgen receptor in prostrate cancer cell lines.)
- PIAS1 leads to AR (Stimulation with Androgen indices the interaction of iDNA binding domain of Androgen receptor interacts with LXXLL motifs of PIAS1 in COS-1 cells. PIAS1 acts as both coactivator and repressor of androgen receptor.)
- SMAD3 leads to AR (Stimulation with Androgen induces the interaction of SmAD3 withLB domina of AR in LNCaP cells. SmAD3 acts as both coactivator and repressor of AR.)
- SMAD3 -> KLK3 RNA (transcription/translation) (SMAD3 which acts both coactivator and repressor of AR induces the expression of PSA in LNCaP cells.)
- RNF6 leads to AR (RNF6 ubiquitinates AR at Lys-846 and Lys-848 in CWR-R1, LNCaP and COS-1 cells.)
- RNF6 -> RLN1 (transcription/translation) (dashed line; RNF6, an coactivator of AR induces the expression of RLN1.)
- RNF6 -> BMF RNA (transcription/translation) (this step -> PLPP1 RNA (transcription/translation); dashed line)
- PAK6 leads to AR (Stimulation with androgen induces the interaction PAK6 with DB and LB domain of AR in CV1 cells. PAK6 is an activator of AR.)
- SIN3A leads to HDAC1 (DHT induces the interaction between TGIF and SIN3A and HDAC1 in CV1 cells.This complex suppresses AR transactivation.)
- PIAS3 leads to AR (DHT stimulation induces the interaction of PIAS3 with AR in LNCaP cells. PIAS3 acts as both activator and repressor of AR.)
- SP1 leads to AR (Stimulation with Androgen induces the interaction of SP1 with AR in LNCaP-FGC and SK-N-BE(2)-C cells.)
- SP1 -> CDKN1A RNA (transcription/translation) (Stimulation with Androgen induces the interaction of SP1 with AR which results in the induction of p21 transcription in SK-N-BE(2)-C tumor cells.)
- STAT3 leads to AR (DHT induces the interaction between Androgen receptor and STAT3 in LNCaP cells.)

Also drawn, without a connecting line: RAC1 {GTP}

Gene products (87): KDM1A, BMF, PIAS3, SIRT1, SMARCE1, RNF6, NR2C2, RAD9A, RHOA, RHOB, PSMC3IP, SMAD4, FKBP4, NCOR2, PIAS1, SUMO1, AR, RUNX2, RAC1, PRDX1, KAT2B, LOC100051322, NCOR1, STAT3, ROCK1, EGFR, HDAC1, PIK3R2, CREB1, FOXO1, KAT7, SIN3A, DSTN, RB1, CARM1, PATZ1, TGIF1, KLK3, PLPP1, NCOA3, ZNF318, SMAD3, PARK7, ZMIZ1, CDKN1A, EFCAB6, DAXX, RELA, BAG1, LIMK2, MDM2, STUB1, SP1, ROCK2, PTK2, PAK6, UBE3A, ETV5, NR0B2, CAV1, SRC, NCOA1, RAN, RNF14, PIAS4, FLNA, EP300, CTNNB1, RACK1, CALR, PIK3R1, AKT1, PTEN, UBE2I, PIAS2, BRCA1, CCND1, FHL2, CREBBP, NCOA4, JUN, NCOA2, GSK3B, TGFB1I1, KAT5, CCNE1, RNF4

This is the pathway: Androgen receptor signaling
Equus caballus pathway, WikiPathways WP138
This pathway was inferred from Homo sapiens pathway WP138.gpml (WP138_r140882) with a 95.0% conversion rate.
Classified as: androgen signaling pathway

Androgens, mainly testosterone and 5alpha-dihydrotestosterone (DHT) play significant role in the growth and development of the male reproductive organs. These steroid hormones bring about their biological functions through their associations with Androgen receptor (AR), a 110 KDa ligand dependent transcription factor that falls under the group of nuclear receptor superfamily. DHT binds the receptor with high affinity compared to testosterone. The AR gene is located in the X chromosome at Xq11-12 site. AR is cytosolic protein, which in the ligand unbound state, is present as a complex with various Heat shock proteins primarily Hsp70, 90 and 56 as well as p23. Upon ligand binding, it dissociates from the complex. AR is found to be expressed in a number of tissues and cells including prostate, testis, seminal vesicle, epididymis, skin, skeletal muscle, cardiac muscle, liver and central nervous system. The protein has four functional domains- an N terminal domain (NTD), a DNA binding domain (DBD), a hinge region and a Ligand binding Domain (LBD). The DBD is a 658 amino acid residue region that has ZNF motifs which allows it bind to DNA. The rest of the domains are involved in dimerization and ligand binding. Two phosphorylation events are proposed to play very important role in the activation of the receptor upon ligand binding. The first phosphorylation event releases the ligand binding domain for hormone binding. The subsequent phosphorylation event is triggered upon hormone binding. Activated AR upon ligand binding undergoes conformational change to form a homodimer and interacts tightly with the Androgen Response Element (ARE). The androgen receptor is known to bind to many co-regulators at different time points and in different cell types. This DNA protein complex triggers the expression of various target genes that are associated with the male phenotype. Modulation of the AR activity is carried out by several transcription factors like ARA70, TR4, SRC family members and CBP/p300 and other associated proteins. FXXLF and WXXLF motifs containing coactivators such as the p160 members bind with the AF2 region of the Ligand Binding Domain of the AR. Androgen receptors are known to induce apoptosis under certain conditions. Various regulators that regulate androgen induced apoptosis include BRCA1 and Smad3 and Akt. Mutation in AR are also known to be associated in a number of diseases including spinal and bulbar muscular atrophy (SBMA) or Kennedy's disease and Androgen Insensitivity syndrome (AIS). Abnormal amplification of the androgen gene as well as deregulation of AR gene expression have been shown to be associated with prostate cancer.

Please access this pathway in the NetSlim database.

If you use this pathway, please cite following paper:
Kandasamy, K., Mohan, S. S., Raju, R., Keerthikumar, S., Kumar, G. S. S., Venugopal, A. K., Telikicherla, D., Navarro, J. D., Mathivanan, S., Pecquet, C., Gollapudi, S. K., Tattikota, S. G., Mohan, S., Padhukasahasram, H., Subbannayya, Y., Goel, R., Jacob, H. K. C., Zhong, J., Sekhar, R., Nanjappa, V., Balakrishnan, L., Subbaiah, R., Ramachandra, Y. L., Rahiman, B. A., Prasad, T. S. K., Lin, J., Houtman, J. C. D., Desiderio, S., Renauld, J., Constantinescu, S. N., Ohara, O., Hirano, T., Kubo, M., Singh, S., Khatri, P., Draghici, S., Bader, G. D., Sander, C., Leonard, W. J. and Pandey, A. (2010). NetPath: A public resource of curated signal transduction pathways.  Genome Biology . 11:R3.

Proteins on this pathway have targeted assays available via the CPTAC Assay Portal

Diagram labels: Legend; Protein; mRNA; Enzyme complex; Protein - protein dissociation; Leads to through unknown mechanism; Negative regulation of gene expression; Auto catalysis; Demethylation; Palmitoylation; Proteolytic cleavage; Induced catalysis; Induced activation; Small molecule; Molecule; Translocation; Plasma membrane; Cytoplasm; Negative regulators; Positive regulators; Extracellular; Endosome; Endoplasmic reticulum; Golgi apparatus; Mitochondrion; Nucleus
Notes on components:
- PTK2 {P}: DHT and testosterone induces phosphorylation of FAK in LNCaP cells.
References:
- Kandasamy K et al. (2010) NetPath: a public resource of curated signal transduction pathways. Genome Biol. PMID 20067622